Regulon: Carubv10010179m.g targets
Species: Capsella rubella
Database: PlantRegMap
Method: promoter motif matches that lie in conserved elements or pass the FunTFBS conservation filter

Targets with a functional binding site (FunTFBS) (217):
Carubv10027589m.g, Carubv10003195m.g, Carubv10003812m.g, Carubv10015212m.g, Carubv10025496m.g, Carubv10009480m.g, Carubv10019137m.g, Carubv10027720m.g, Carubv10001174m.g, Carubv10009960m.g, Carubv10001001m.g, Carubv10011125m.g, Carubv10026817m.g, Carubv10005759m.g, Carubv10006206m.g, Carubv10001670m.g, Carubv10006575m.g, Carubv10020148m.g, Carubv10010571m.g, Carubv10012385m.g, Carubv10011155m.g, Carubv10020468m.g, Carubv10017032m.g, Carubv10015559m.g, Carubv10022183m.g,
Carubv10019038m.g, Carubv10014768m.g, Carubv10007072m.g, Carubv10026928m.g, Carubv10028638m.g, Carubv10004529m.g, Carubv10015068m.g, Carubv10000921m.g, Carubv10026700m.g, Carubv10016664m.g, Carubv10011179m.g, Carubv10005890m.g, Carubv10001361m.g, Carubv10015369m.g, Carubv10006639m.g, Carubv10012297m.g, Carubv10018870m.g, Carubv10002081m.g, Carubv10015866m.g, Carubv10013792m.g, Carubv10014025m.g, Carubv10004686m.g, Carubv10024041m.g, Carubv10013045m.g, Carubv10005928m.g,
Carubv10000915m.g, Carubv10010610m.g, Carubv10022827m.g, Carubv10016962m.g, Carubv10025942m.g, Carubv10019440m.g, Carubv10022302m.g, Carubv10019163m.g, Carubv10024094m.g, Carubv10024144m.g, Carubv10021264m.g, Carubv10022219m.g, Carubv10025632m.g, Carubv10015628m.g, Carubv10010557m.g, Carubv10000480m.g, Carubv10006092m.g, Carubv10019323m.g, Carubv10022243m.g, Carubv10022001m.g, Carubv10022903m.g, Carubv10013777m.g, Carubv10009235m.g, Carubv10010757m.g, Carubv10025278m.g,
Carubv10006947m.g, Carubv10007680m.g, Carubv10013745m.g, Carubv10023130m.g, Carubv10013262m.g, Carubv10002530m.g, Carubv10007809m.g, Carubv10019195m.g, Carubv10021648m.g, Carubv10009762m.g, Carubv10023254m.g, Carubv10002980m.g, Carubv10016832m.g, Carubv10019401m.g, Carubv10019213m.g, Carubv10014974m.g, Carubv10011762m.g, Carubv10014090m.g, Carubv10014778m.g, Carubv10010913m.g, Carubv10000823m.g, Carubv10003876m.g, Carubv10020869m.g, Carubv10007291m.g, Carubv10026370m.g,
Carubv10023785m.g, Carubv10004216m.g, Carubv10019758m.g, Carubv10015032m.g, Carubv10015464m.g, Carubv10018867m.g, Carubv10005959m.g, Carubv10004734m.g, Carubv10006423m.g, Carubv10024197m.g, Carubv10022177m.g, Carubv10018685m.g, Carubv10013252m.g, Carubv10017817m.g, Carubv10003081m.g, Carubv10023524m.g, Carubv10028180m.g, Carubv10007321m.g, Carubv10005333m.g, Carubv10003780m.g, Carubv10018843m.g, Carubv10002469m.g, Carubv10021491m.g, Carubv10004652m.g, Carubv10021495m.g,
Carubv10007847m.g, Carubv10014123m.g, Carubv10004990m.g, Carubv10025790m.g, Carubv10009066m.g, Carubv10027793m.g, Carubv10001988m.g, Carubv10010899m.g, Carubv10024155m.g, Carubv10025280m.g, Carubv10024348m.g, Carubv10028453m.g, Carubv10024936m.g, Carubv10013512m.g, Carubv10004506m.g, Carubv10008144m.g, Carubv10021286m.g, Carubv10024250m.g, Carubv10018930m.g, Carubv10022410m.g, Carubv10001831m.g, Carubv10017991m.g, Carubv10001973m.g, Carubv10019371m.g, Carubv10012376m.g,
Carubv10025220m.g, Carubv10028379m.g, Carubv10018438m.g, Carubv10027279m.g, Carubv10028183m.g, Carubv10016357m.g, Carubv10026939m.g, Carubv10020110m.g, Carubv10015463m.g, Carubv10016049m.g, Carubv10013332m.g, Carubv10021546m.g, Carubv10019135m.g, Carubv10007866m.g, Carubv10013044m.g, Carubv10017474m.g, Carubv10002985m.g, Carubv10022292m.g, Carubv10026472m.g, Carubv10012627m.g, Carubv10020190m.g, Carubv10000637m.g, Carubv10013038m.g, Carubv10024267m.g, Carubv10007543m.g,
Carubv10023037m.g, Carubv10016892m.g, Carubv10021410m.g, Carubv10013557m.g, Carubv10003169m.g, Carubv10012166m.g, Carubv10011609m.g, Carubv10007000m.g, Carubv10023410m.g, Carubv10005862m.g, Carubv10002071m.g, Carubv10022776m.g, Carubv10013976m.g, Carubv10006775m.g, Carubv10007410m.g, Carubv10000458m.g, Carubv10005332m.g, Carubv10027999m.g, Carubv10015627m.g, Carubv10025837m.g, Carubv10012889m.g, Carubv10026804m.g, Carubv10010037m.g, Carubv10019547m.g, Carubv10024708m.g,
Carubv10025734m.g, Carubv10000088m.g, Carubv10023124m.g, Carubv10023689m.g, Carubv10015562m.g, Carubv10027553m.g, Carubv10022517m.g, Carubv10002752m.g, Carubv10012232m.g, Carubv10002620m.g, Carubv10015333m.g, Carubv10001762m.g, Carubv10018295m.g, Carubv10008764m.g, Carubv10010522m.g, Carubv10001705m.g, Carubv10025061m.g

Targets with a motif in a conserved element (903):
Carubv10000020m.g, Carubv10000021m.g, Carubv10000039m.g, Carubv10000057m.g, Carubv10000087m.g, Carubv10000120m.g, Carubv10000209m.g, Carubv10000242m.g, Carubv10000308m.g, Carubv10000310m.g, Carubv10000313m.g, Carubv10000321m.g, Carubv10000345m.g, Carubv10000362m.g, Carubv10000376m.g, Carubv10000393m.g, Carubv10000404m.g, Carubv10000490m.g, Carubv10000509m.g, Carubv10000582m.g, Carubv10000633m.g, Carubv10000643m.g, Carubv10000649m.g, Carubv10000687m.g, Carubv10000720m.g,
Carubv10000763m.g, Carubv10000778m.g, Carubv10000787m.g, Carubv10000811m.g, Carubv10000884m.g, Carubv10000923m.g, Carubv10000940m.g, Carubv10000978m.g, Carubv10001004m.g, Carubv10001018m.g, Carubv10001024m.g, Carubv10001029m.g, Carubv10001052m.g, Carubv10001098m.g, Carubv10001124m.g, Carubv10001175m.g, Carubv10001209m.g, Carubv10001211m.g, Carubv10001231m.g, Carubv10001232m.g, Carubv10001234m.g, Carubv10001292m.g, Carubv10001313m.g, Carubv10001405m.g, Carubv10001435m.g,
Carubv10001437m.g, Carubv10001448m.g, Carubv10001475m.g, Carubv10001479m.g, Carubv10001487m.g, Carubv10001555m.g, Carubv10001585m.g, Carubv10001591m.g, Carubv10001597m.g, Carubv10001638m.g, Carubv10001640m.g, Carubv10001721m.g, Carubv10001722m.g, Carubv10001747m.g, Carubv10001758m.g, Carubv10001790m.g, Carubv10001828m.g, Carubv10001963m.g, Carubv10002029m.g, Carubv10002064m.g, Carubv10002095m.g, Carubv10002136m.g, Carubv10002138m.g, Carubv10002142m.g, Carubv10002148m.g,
Carubv10002162m.g, Carubv10002178m.g, Carubv10002217m.g, Carubv10002264m.g, Carubv10002381m.g, Carubv10002395m.g, Carubv10002401m.g, Carubv10002409m.g, Carubv10002440m.g, Carubv10002441m.g, Carubv10002446m.g, Carubv10002453m.g, Carubv10002460m.g, Carubv10002462m.g, Carubv10002465m.g, Carubv10002489m.g, Carubv10002499m.g, Carubv10002567m.g, Carubv10002570m.g, Carubv10002580m.g, Carubv10002626m.g, Carubv10002643m.g, Carubv10002652m.g, Carubv10002670m.g, Carubv10002681m.g,
Carubv10002701m.g, Carubv10002711m.g, Carubv10002729m.g, Carubv10002735m.g, Carubv10002828m.g, Carubv10002847m.g, Carubv10002863m.g, Carubv10002918m.g, Carubv10002932m.g, Carubv10003027m.g, Carubv10003049m.g, Carubv10003068m.g, Carubv10003117m.g, Carubv10003125m.g, Carubv10003128m.g, Carubv10003155m.g, Carubv10003162m.g, Carubv10003172m.g, Carubv10003173m.g, Carubv10003178m.g, Carubv10003204m.g, Carubv10003213m.g, Carubv10003230m.g, Carubv10003251m.g, Carubv10003267m.g,
Carubv10003322m.g, Carubv10003331m.g, Carubv10003376m.g, Carubv10003389m.g, Carubv10003401m.g, Carubv10003422m.g, Carubv10003429m.g, Carubv10003433m.g, Carubv10003475m.g, Carubv10003476m.g, Carubv10003486m.g, Carubv10003498m.g, Carubv10003501m.g, Carubv10003514m.g, Carubv10003556m.g, Carubv10003584m.g, Carubv10003595m.g, Carubv10003596m.g, Carubv10003629m.g, Carubv10003673m.g, Carubv10003683m.g, Carubv10003695m.g, Carubv10003727m.g, Carubv10003743m.g, Carubv10003748m.g,
Carubv10003758m.g, Carubv10003763m.g, Carubv10003795m.g, Carubv10003804m.g, Carubv10003835m.g, Carubv10003979m.g, Carubv10004006m.g, Carubv10004007m.g, Carubv10004034m.g, Carubv10004112m.g, Carubv10004122m.g, Carubv10004146m.g, Carubv10004232m.g, Carubv10004237m.g, Carubv10004275m.g, Carubv10004311m.g, Carubv10004322m.g, Carubv10004368m.g, Carubv10004417m.g, Carubv10004445m.g, Carubv10004473m.g, Carubv10004474m.g, Carubv10004486m.g, Carubv10004492m.g, Carubv10004610m.g,
Carubv10004719m.g, Carubv10004844m.g, Carubv10004979m.g, Carubv10005049m.g, Carubv10005063m.g, Carubv10005120m.g, Carubv10005217m.g, Carubv10005236m.g, Carubv10005293m.g, Carubv10005371m.g, Carubv10005386m.g, Carubv10005420m.g, Carubv10005423m.g, Carubv10005453m.g, Carubv10005455m.g, Carubv10005469m.g, Carubv10005483m.g, Carubv10005552m.g, Carubv10005607m.g, Carubv10005631m.g, Carubv10005638m.g, Carubv10005639m.g, Carubv10005665m.g, Carubv10005698m.g, Carubv10005701m.g,
Carubv10005758m.g, Carubv10005772m.g, Carubv10005809m.g, Carubv10005839m.g, Carubv10005866m.g, Carubv10005872m.g, Carubv10005883m.g, Carubv10005987m.g, Carubv10006027m.g, Carubv10006037m.g, Carubv10006043m.g, Carubv10006060m.g, Carubv10006072m.g, Carubv10006133m.g, Carubv10006207m.g, Carubv10006213m.g, Carubv10006222m.g, Carubv10006239m.g, Carubv10006275m.g, Carubv10006355m.g, Carubv10006369m.g, Carubv10006376m.g, Carubv10006400m.g, Carubv10006414m.g, Carubv10006443m.g,
Carubv10006608m.g, Carubv10006662m.g, Carubv10006712m.g, Carubv10006714m.g, Carubv10006719m.g, Carubv10006788m.g, Carubv10006836m.g, Carubv10006853m.g, Carubv10006862m.g, Carubv10006884m.g, Carubv10006905m.g, Carubv10006908m.g, Carubv10006934m.g, Carubv10006960m.g, Carubv10006962m.g, Carubv10006974m.g, Carubv10006999m.g, Carubv10007021m.g, Carubv10007050m.g, Carubv10007089m.g, Carubv10007096m.g, Carubv10007148m.g, Carubv10007150m.g, Carubv10007200m.g, Carubv10007249m.g,
Carubv10007269m.g, Carubv10007293m.g, Carubv10007322m.g, Carubv10007365m.g, Carubv10007375m.g, Carubv10007444m.g, Carubv10007492m.g, Carubv10007569m.g, Carubv10007590m.g, Carubv10007612m.g, Carubv10007650m.g, Carubv10007691m.g, Carubv10007700m.g, Carubv10007713m.g, Carubv10007717m.g, Carubv10007731m.g, Carubv10007755m.g, Carubv10007803m.g, Carubv10007833m.g, Carubv10007876m.g, Carubv10007880m.g, Carubv10008021m.g, Carubv10008088m.g, Carubv10008181m.g, Carubv10008222m.g,
Carubv10008270m.g, Carubv10008372m.g, Carubv10008376m.g, Carubv10008453m.g, Carubv10008456m.g, Carubv10008479m.g, Carubv10008507m.g, Carubv10008574m.g, Carubv10008590m.g, Carubv10008689m.g, Carubv10008692m.g, Carubv10008723m.g, Carubv10008771m.g, Carubv10008775m.g, Carubv10008794m.g, Carubv10008812m.g, Carubv10008840m.g, Carubv10008924m.g, Carubv10008965m.g, Carubv10008994m.g, Carubv10009120m.g, Carubv10009231m.g, Carubv10009340m.g, Carubv10009415m.g, Carubv10009430m.g,
Carubv10009432m.g, Carubv10009437m.g, Carubv10009444m.g, Carubv10009454m.g, Carubv10009536m.g, Carubv10009581m.g, Carubv10009591m.g, Carubv10009664m.g, Carubv10009669m.g, Carubv10009701m.g, Carubv10009715m.g, Carubv10009723m.g, Carubv10009736m.g, Carubv10009740m.g, Carubv10009746m.g, Carubv10009753m.g, Carubv10009780m.g, Carubv10009806m.g, Carubv10009810m.g, Carubv10009826m.g, Carubv10009904m.g, Carubv10009966m.g, Carubv10009983m.g, Carubv10009998m.g, Carubv10010006m.g,
Carubv10010045m.g, Carubv10010099m.g, Carubv10010118m.g, Carubv10010133m.g, Carubv10010134m.g, Carubv10010138m.g, Carubv10010188m.g, Carubv10010213m.g, Carubv10010222m.g, Carubv10010266m.g, Carubv10010304m.g, Carubv10010339m.g, Carubv10010349m.g, Carubv10010355m.g, Carubv10010465m.g, Carubv10010477m.g, Carubv10010595m.g, Carubv10010597m.g, Carubv10010612m.g, Carubv10010681m.g, Carubv10010811m.g, Carubv10010850m.g, Carubv10010893m.g, Carubv10010920m.g, Carubv10010941m.g,
Carubv10010950m.g, Carubv10010989m.g, Carubv10011002m.g, Carubv10011014m.g, Carubv10011025m.g, Carubv10011035m.g, Carubv10011044m.g, Carubv10011065m.g, Carubv10011093m.g, Carubv10011147m.g, Carubv10011205m.g, Carubv10011229m.g, Carubv10011251m.g, Carubv10011326m.g, Carubv10011364m.g, Carubv10011408m.g, Carubv10011417m.g, Carubv10011468m.g, Carubv10011482m.g, Carubv10011574m.g, Carubv10011594m.g, Carubv10011615m.g, Carubv10011657m.g, Carubv10011666m.g, Carubv10011689m.g,
Carubv10011763m.g, Carubv10011781m.g, Carubv10011849m.g, Carubv10011873m.g, Carubv10011874m.g, Carubv10011901m.g, Carubv10011926m.g, Carubv10011929m.g, Carubv10011939m.g, Carubv10011986m.g, Carubv10011992m.g, Carubv10011993m.g, Carubv10012006m.g, Carubv10012008m.g, Carubv10012022m.g, Carubv10012042m.g, Carubv10012083m.g, Carubv10012097m.g, Carubv10012103m.g, Carubv10012111m.g, Carubv10012140m.g, Carubv10012159m.g, Carubv10012164m.g, Carubv10012207m.g, Carubv10012223m.g,
Carubv10012234m.g, Carubv10012248m.g, Carubv10012280m.g, Carubv10012312m.g, Carubv10012315m.g, Carubv10012322m.g, Carubv10012327m.g, Carubv10012334m.g, Carubv10012343m.g, Carubv10012349m.g, Carubv10012377m.g, Carubv10012379m.g, Carubv10012387m.g, Carubv10012429m.g, Carubv10012447m.g, Carubv10012453m.g, Carubv10012464m.g, Carubv10012470m.g, Carubv10012492m.g, Carubv10012555m.g, Carubv10012558m.g, Carubv10012564m.g, Carubv10012574m.g, Carubv10012602m.g, Carubv10012606m.g,
Carubv10012625m.g, Carubv10012635m.g, Carubv10012643m.g, Carubv10012664m.g, Carubv10012753m.g, Carubv10012759m.g, Carubv10012760m.g, Carubv10012765m.g, Carubv10012791m.g, Carubv10012806m.g, Carubv10012836m.g, Carubv10012901m.g, Carubv10012982m.g, Carubv10013066m.g, Carubv10013089m.g, Carubv10013102m.g, Carubv10013121m.g, Carubv10013152m.g, Carubv10013156m.g, Carubv10013163m.g, Carubv10013192m.g, Carubv10013210m.g, Carubv10013218m.g, Carubv10013222m.g, Carubv10013229m.g,
Carubv10013273m.g, Carubv10013274m.g, Carubv10013293m.g, Carubv10013328m.g, Carubv10013329m.g, Carubv10013405m.g, Carubv10013539m.g, Carubv10013625m.g, Carubv10013663m.g, Carubv10013704m.g, Carubv10013711m.g, Carubv10013732m.g, Carubv10013780m.g, Carubv10013878m.g, Carubv10013897m.g, Carubv10013913m.g, Carubv10013966m.g, Carubv10013969m.g, Carubv10013975m.g, Carubv10014007m.g, Carubv10014015m.g, Carubv10014119m.g, Carubv10014193m.g, Carubv10014233m.g, Carubv10014243m.g,
Carubv10014258m.g, Carubv10014320m.g, Carubv10014325m.g, Carubv10014356m.g, Carubv10014437m.g, Carubv10014589m.g, Carubv10014610m.g, Carubv10014611m.g, Carubv10014727m.g, Carubv10014729m.g, Carubv10014736m.g, Carubv10014751m.g, Carubv10014777m.g, Carubv10014812m.g, Carubv10014820m.g, Carubv10014900m.g, Carubv10014913m.g, Carubv10014915m.g, Carubv10014922m.g, Carubv10014923m.g, Carubv10014927m.g, Carubv10014934m.g, Carubv10014951m.g, Carubv10014970m.g, Carubv10014981m.g,
Carubv10014987m.g, Carubv10014988m.g, Carubv10015081m.g, Carubv10015136m.g, Carubv10015149m.g, Carubv10015182m.g, Carubv10015199m.g, Carubv10015224m.g, Carubv10015237m.g, Carubv10015239m.g, Carubv10015256m.g, Carubv10015283m.g, Carubv10015321m.g, Carubv10015330m.g, Carubv10015382m.g, Carubv10015448m.g, Carubv10015450m.g, Carubv10015465m.g, Carubv10015521m.g, Carubv10015574m.g, Carubv10015596m.g, Carubv10015693m.g, Carubv10015710m.g, Carubv10015721m.g, Carubv10015738m.g,
Carubv10015744m.g, Carubv10015745m.g, Carubv10015843m.g, Carubv10015848m.g, Carubv10015854m.g, Carubv10015856m.g, Carubv10015922m.g, Carubv10016013m.g, Carubv10016059m.g, Carubv10016067m.g, Carubv10016097m.g, Carubv10016139m.g, Carubv10016170m.g, Carubv10016186m.g, Carubv10016242m.g, Carubv10016246m.g, Carubv10016253m.g, Carubv10016260m.g, Carubv10016274m.g, Carubv10016289m.g, Carubv10016359m.g, Carubv10016361m.g, Carubv10016444m.g, Carubv10016453m.g, Carubv10016474m.g,
Carubv10016536m.g, Carubv10016651m.g, Carubv10016682m.g, Carubv10016683m.g, Carubv10016700m.g, Carubv10016768m.g, Carubv10016806m.g, Carubv10016909m.g, Carubv10016955m.g, Carubv10017007m.g, Carubv10017228m.g, Carubv10017270m.g, Carubv10017281m.g, Carubv10017306m.g, Carubv10017360m.g, Carubv10017425m.g, Carubv10017433m.g, Carubv10017450m.g, Carubv10017476m.g, Carubv10017483m.g, Carubv10017503m.g, Carubv10017536m.g, Carubv10017542m.g, Carubv10017551m.g, Carubv10017573m.g,
Carubv10017620m.g, Carubv10017641m.g, Carubv10017646m.g, Carubv10017647m.g, Carubv10017731m.g, Carubv10017741m.g, Carubv10017773m.g, Carubv10017861m.g, Carubv10017939m.g, Carubv10017947m.g, Carubv10018002m.g, Carubv10018039m.g, Carubv10018151m.g, Carubv10018159m.g, Carubv10018163m.g, Carubv10018200m.g, Carubv10018224m.g, Carubv10018271m.g, Carubv10018305m.g, Carubv10018317m.g, Carubv10018356m.g, Carubv10018362m.g, Carubv10018364m.g, Carubv10018420m.g, Carubv10018451m.g,
Carubv10018486m.g, Carubv10018492m.g, Carubv10018527m.g, Carubv10018618m.g, Carubv10018670m.g, Carubv10018676m.g, Carubv10018699m.g, Carubv10018735m.g, Carubv10018752m.g, Carubv10018784m.g, Carubv10018785m.g, Carubv10018814m.g, Carubv10018869m.g, Carubv10018919m.g, Carubv10018970m.g, Carubv10018972m.g, Carubv10018985m.g, Carubv10019047m.g, Carubv10019062m.g, Carubv10019063m.g, Carubv10019080m.g, Carubv10019104m.g, Carubv10019141m.g, Carubv10019228m.g, Carubv10019246m.g,
Carubv10019267m.g, Carubv10019272m.g, Carubv10019355m.g, Carubv10019357m.g, Carubv10019364m.g, Carubv10019398m.g, Carubv10019419m.g, Carubv10019438m.g, Carubv10019476m.g, Carubv10019533m.g, Carubv10019538m.g, Carubv10019578m.g, Carubv10019591m.g, Carubv10019612m.g, Carubv10019618m.g, Carubv10019674m.g, Carubv10019774m.g, Carubv10019795m.g, Carubv10019806m.g, Carubv10019928m.g, Carubv10019991m.g, Carubv10020107m.g, Carubv10020139m.g, Carubv10020142m.g, Carubv10020185m.g,
Carubv10020222m.g, Carubv10020327m.g, Carubv10020360m.g, Carubv10020370m.g, Carubv10020409m.g, Carubv10020436m.g, Carubv10020443m.g, Carubv10020482m.g, Carubv10020528m.g, Carubv10020606m.g, Carubv10020646m.g, Carubv10020655m.g, Carubv10020670m.g, Carubv10020708m.g, Carubv10020713m.g, Carubv10020816m.g, Carubv10020830m.g, Carubv10020861m.g, Carubv10020891m.g, Carubv10020945m.g, Carubv10020948m.g, Carubv10021016m.g, Carubv10021058m.g, Carubv10021069m.g, Carubv10021099m.g,
Carubv10021262m.g, Carubv10021266m.g, Carubv10021293m.g, Carubv10021321m.g, Carubv10021388m.g, Carubv10021422m.g, Carubv10021490m.g, Carubv10021583m.g, Carubv10021603m.g, Carubv10021608m.g, Carubv10021621m.g, Carubv10021625m.g, Carubv10021633m.g, Carubv10021643m.g, Carubv10021692m.g, Carubv10021706m.g, Carubv10021727m.g, Carubv10021768m.g, Carubv10021823m.g, Carubv10021841m.g, Carubv10021904m.g, Carubv10021936m.g, Carubv10021938m.g, Carubv10021954m.g, Carubv10021997m.g,
Carubv10022007m.g, Carubv10022021m.g, Carubv10022037m.g, Carubv10022047m.g, Carubv10022083m.g, Carubv10022088m.g, Carubv10022096m.g, Carubv10022107m.g, Carubv10022110m.g, Carubv10022126m.g, Carubv10022154m.g, Carubv10022168m.g, Carubv10022206m.g, Carubv10022207m.g, Carubv10022211m.g, Carubv10022220m.g, Carubv10022221m.g, Carubv10022246m.g, Carubv10022328m.g, Carubv10022330m.g, Carubv10022346m.g, Carubv10022381m.g, Carubv10022495m.g, Carubv10022498m.g, Carubv10022536m.g,
Carubv10022545m.g, Carubv10022548m.g, Carubv10022636m.g, Carubv10022653m.g, Carubv10022685m.g, Carubv10022799m.g, Carubv10022801m.g, Carubv10022865m.g, Carubv10022866m.g, Carubv10022953m.g, Carubv10022979m.g, Carubv10022995m.g, Carubv10023003m.g, Carubv10023022m.g, Carubv10023047m.g, Carubv10023133m.g, Carubv10023136m.g, Carubv10023180m.g, Carubv10023260m.g, Carubv10023262m.g, Carubv10023358m.g, Carubv10023380m.g, Carubv10023386m.g, Carubv10023522m.g, Carubv10023567m.g,
Carubv10023594m.g, Carubv10023673m.g, Carubv10023683m.g, Carubv10023712m.g, Carubv10023869m.g, Carubv10023901m.g, Carubv10023965m.g, Carubv10023999m.g, Carubv10024016m.g, Carubv10024019m.g, Carubv10024022m.g, Carubv10024060m.g, Carubv10024084m.g, Carubv10024101m.g, Carubv10024113m.g, Carubv10024162m.g, Carubv10024211m.g, Carubv10024300m.g, Carubv10024325m.g, Carubv10024396m.g, Carubv10024413m.g, Carubv10024442m.g, Carubv10024455m.g, Carubv10024503m.g, Carubv10024612m.g,
Carubv10024631m.g, Carubv10024658m.g, Carubv10024687m.g, Carubv10024692m.g, Carubv10024696m.g, Carubv10024700m.g, Carubv10024707m.g, Carubv10024723m.g, Carubv10024746m.g, Carubv10024760m.g, Carubv10024818m.g, Carubv10024876m.g, Carubv10024915m.g, Carubv10024932m.g, Carubv10024953m.g, Carubv10024961m.g, Carubv10024983m.g, Carubv10024989m.g, Carubv10025047m.g, Carubv10025050m.g, Carubv10025080m.g, Carubv10025130m.g, Carubv10025139m.g, Carubv10025153m.g, Carubv10025171m.g,
Carubv10025200m.g, Carubv10025210m.g, Carubv10025217m.g, Carubv10025350m.g, Carubv10025376m.g, Carubv10025396m.g, Carubv10025424m.g, Carubv10025451m.g, Carubv10025452m.g, Carubv10025576m.g, Carubv10025602m.g, Carubv10025667m.g, Carubv10025670m.g, Carubv10025703m.g, Carubv10025754m.g, Carubv10025773m.g, Carubv10025841m.g, Carubv10025883m.g, Carubv10025925m.g, Carubv10025932m.g, Carubv10025965m.g, Carubv10025975m.g, Carubv10025988m.g, Carubv10026036m.g, Carubv10026064m.g,
Carubv10026076m.g, Carubv10026096m.g, Carubv10026100m.g, Carubv10026153m.g, Carubv10026220m.g, Carubv10026249m.g, Carubv10026264m.g, Carubv10026270m.g, Carubv10026272m.g, Carubv10026288m.g, Carubv10026349m.g, Carubv10026435m.g, Carubv10026463m.g, Carubv10026566m.g, Carubv10026708m.g, Carubv10026711m.g, Carubv10026747m.g, Carubv10026763m.g, Carubv10026798m.g, Carubv10026819m.g, Carubv10026831m.g, Carubv10026838m.g, Carubv10026884m.g, Carubv10026905m.g, Carubv10026992m.g,
Carubv10026995m.g, Carubv10027003m.g, Carubv10027021m.g, Carubv10027069m.g, Carubv10027157m.g, Carubv10027184m.g, Carubv10027202m.g, Carubv10027216m.g, Carubv10027243m.g, Carubv10027547m.g, Carubv10027573m.g, Carubv10027583m.g, Carubv10027640m.g, Carubv10027659m.g, Carubv10027687m.g, Carubv10027700m.g, Carubv10027703m.g, Carubv10027704m.g, Carubv10027727m.g, Carubv10027752m.g, Carubv10027759m.g, Carubv10027800m.g, Carubv10027928m.g, Carubv10027943m.g, Carubv10027964m.g,
Carubv10027970m.g, Carubv10027980m.g, Carubv10027995m.g, Carubv10028008m.g, Carubv10028020m.g, Carubv10028027m.g, Carubv10028054m.g, Carubv10028063m.g, Carubv10028138m.g, Carubv10028143m.g, Carubv10028158m.g, Carubv10028203m.g, Carubv10028215m.g, Carubv10028217m.g, Carubv10028227m.g, Carubv10028272m.g, Carubv10028289m.g, Carubv10028313m.g, Carubv10028318m.g, Carubv10028354m.g, Carubv10028423m.g, Carubv10028441m.g, Carubv10028477m.g, Carubv10028481m.g, Carubv10028571m.g,
Carubv10028613m.g, Carubv10028646m.g, Carubv10028649m.g
